Anaplerotic Reactions in Haliscomenobacter hydrossis DSM 1100
Subsystem of EMBL GEMs Haliscomenobacter hydrossis DSM 1100, a genome-scale metabolic model of Haliscomenobacter hydrossis DSM 1100. It holds 4 reactions and 5 genes.
The model file names no subsystems; reactions are grouped by the subsystem or pathway that their identifiers have in BiGG, VMH, KEGG or MetaCyc, so a group may be only a fragment of its pathway.

reaction | equation | compartment | EC | gene rule | PMID
ME2: Malic enzyme (NADP) | L-Malate + NADP+ -> CO2 + NADPH + Pyruvate | cytosol | 1.1.1.40 | WP_013762919.1 | -
PPA: Inorganic diphosphatase | H2O + Diphosphate -> H+ + 2 Phosphate | cytosol | 3.6.1.1 | WP_013766245.1 or WP_013767427.1 or WP_013768185.1 | -
PPA2: Inorganic triphosphatase | H2O + Inorganic triphosphate -> H+ + Phosphate + Diphosphate | cytosol | 3.6.1.25 | WP_013766245.1 or WP_013767427.1 | -
PPCK: Phosphoenolpyruvate carboxykinase | ATP + Oxaloacetate -> ADP + CO2 + Phosphoenolpyruvate | cytosol | 4.1.1.49 | WP_013764750.1 | -

Genes: WP_013762919.1, WP_013766245.1, WP_013767427.1, WP_013768185.1, WP_013764750.1